Organism: Phyllostachys edulis
Source: MapMan bin assignment (PLAZA 5.0)

Genes assigned to this bin (3):
- PH02Gene10611
- PH02Gene10481
- PH02Gene21865

MapMan bin: Coenzyme metabolism > tetrahydrofolate metabolism > bifunctional dihydropterin diphosphokinase and dihydropteroate synthase
Identifier: 7.5.3
Parent bin: Coenzyme metabolism > tetrahydrofolate metabolism
